Organism: Oryza brachyantha
Source: MapMan bin assignment (PLAZA 5.0)

Genes assigned to this bin (1):
- LOC102716008 (26S proteasome regulatory subunit 6B homolog)

MapMan bin: Protein homeostasis > ubiquitin-proteasome system > 26S proteasome > 19S regulatory particle > ATPase components > regulatory component RPT3
Identifier: 19.2.5.2.1.3
Parent bin: Protein homeostasis > ubiquitin-proteasome system > 26S proteasome > 19S regulatory particle > ATPase components
